A KEGG organism pathway
Organism: Mycolicibacterium vaccae (Prokaryotes > Bacteria > Actinomycetota > Mycolicibacterium)
Projected from a reference pathway through KEGG orthologs, so not all of it need apply to this organism.

Reactions
Propanoyl-CoA <=> Propenoyl-CoA. Propanoyl-CoA + Oxygen <=> Propenoyl-CoA + Hydrogen peroxide (R12356, EC 1.3.3.6). Catalysed by acyl-CoA oxidase: MYVA_3631.
Propenoyl-CoA <=> 3-Hydroxypropionyl-CoA. 3-Hydroxypropionyl-CoA <=> Propenoyl-CoA + H2O (R03045, EC 4.2.1.17). Catalysed by enoyl-CoA hydratase: MYVA_4511, MYVA_3881, echA12 (MYVA_2638), echA17 (MYVA_1977); 3-hydroxyacyl-CoA dehydrogenase / enoyl-CoA hydratase / 3-hydroxybutyryl-CoA epimerase: MYVA_4894, MYVA_4984.
3-Oxopropanoate => Acetyl-CoA. 3-Oxopropanoate + CoA + NAD+ <=> Acetyl-CoA + CO2 + NADH + H+ (R00705, EC 1.2.1.18, 1.2.1.27). Catalysed by malonate-semialdehyde dehydrogenase (acetylating) / methylmalonate-semialdehyde dehydrogenase: mmsA1 (MYVA_1166), mmsA2 (MYVA_1617).
3-Oxopropanoate => Acetyl-CoA. 3-Oxopropanoate + CoA + NADP+ <=> Acetyl-CoA + CO2 + NADPH + H+ (R00706, EC 1.2.1.18). Catalysed by malonate-semialdehyde dehydrogenase (acetylating) / methylmalonate-semialdehyde dehydrogenase: mmsA1, mmsA2.
beta-Alanine <=> 3-Oxopropanoate. beta-Alanine + 2-Oxoglutarate <=> 3-Oxopropanoate + L-Glutamate (R00908, EC 2.6.1.19, 2.6.1.55). Catalysed by 4-aminobutyrate aminotransferase / (S)-3-amino-2-methylpropionate transaminase / 5-aminovalerate transaminase: MYVA_2485, gabT (MYVA_1692); taurine---2-oxoglutarate transaminase: MYVA_1616, MYVA_5694.
beta-Alanine => Pantothenate. ATP + (R)-Pantoate + beta-Alanine <=> AMP + Diphosphate + Pantothenate (R02473, EC 6.3.2.1). Catalysed by pantoate--beta-alanine ligase: panC (MYVA_5256).
L-Aspartate => beta-Alanine. L-Aspartate <=> beta-Alanine + CO2 (R00489, EC 4.1.1.15). Catalysed by glutamate decarboxylase: MYVA_1236.
3-Ureidopropionate <=> beta-Alanine. 3-Ureidopropionate + H2O <=> beta-Alanine + CO2 + Ammonia (R00905, EC 3.5.1.6). Catalysed by beta-ureidopropionase / N-carbamoyl-L-amino-acid hydrolase: MYVA_3904.
3-Aminopropanal => beta-Alanine. 3-Aminopropanal + NAD+ + H2O <=> beta-Alanine + NADH + H+ (R00904, EC 1.2.1.3). Catalysed by aldehyde dehydrogenase (NAD+): MYVA_1905, MYVA_0102, MYVA_5039, MYVA_4771, MYVA_1655, MYVA_1795, MYVA_2144, aldA_2 (MYVA_2088), aldA1 (MYVA_3720), aldA2 (MYVA_3735), MYVA_3950, MYVA_0249, MYVA_0314.
4-Aminobutyraldehyde => 4-Aminobutanoate. 4-Aminobutyraldehyde + NAD+ + H2O <=> 4-Aminobutanoate + NADH + H+ (R02549, EC 1.2.1.3). Catalysed by aldehyde dehydrogenase (NAD+): MYVA_1905, MYVA_0102, MYVA_5039, MYVA_4771, MYVA_1655, MYVA_1795, MYVA_2144, aldA_2, aldA1, aldA2, MYVA_3950, MYVA_0249, MYVA_0314.
1,3-Diaminopropane => 3-Aminopropanal. 1,3-Diaminopropane + Oxygen + H2O <=> 3-Aminopropanal + Ammonia + Hydrogen peroxide (R03139, EC 1.4.3.21). Catalysed by primary-amine oxidase: tynA1 (MYVA_2137), tynA2 (MYVA_3313).

Name of this pathway: beta-Alanine metabolism - Mycolicibacterium vaccae
KEGG pathway mvq00410
Class: Metabolism > Metabolism of other amino acids
